Carbohydrate-active enzymes of one genome, by CAZy family (locus or protein name [GenBank protein]).
Glycoside Hydrolases (GH) in 39 proteins; GlycosylTransferases (GT) in 47 proteins; Polysaccharide Lyases (PL) in 3 proteins; Carbohydrate Esterases (CE) in 4 proteins; Auxiliary Activitys (AA) in 1 proteins; Carbohydrate-Binding Modules (CBM) in 13 proteins

GH1
  PA257_6210 [BAQ42770.1]
GH3
  PA257_4048 (BglX) [BAQ40634.1]
  PA257_2298 (NagZ) [BAQ38902.1]
GH13
  PA257_3575 [BAQ40167.1]
  PA257_3576 [BAQ40168.1]
  PA257_3564 [BAQ40156.1]
GH17+GT2
  PA257_4644 [BAQ41230.1]
GH18+CBM12
  PA257_3344 (ChiC) [BAQ39937.1]
GH19
  PA257_5049 [BAQ41629.1]
  PA257_0780 (LyS) [BAQ37409.1]
  PA257_2726 [BAQ39325.1]
  PA257_1649 [BAQ38267.1]
GH23
  PA257_6027 [BAQ42587.1]
  PA257_2446 [BAQ39050.1]
  PA257_1008 [BAQ37628.1]
  PA257_2282 (SlT) [BAQ38886.1]
  PA257_1453 (YfhD) [BAQ38071.1]
GH23+CBM50+CBM50+CBM50
  PA257_3947 (MltD) [BAQ40538.1]
GH37
  PA257_3224 (TreA) [BAQ39817.1]
GH39
  PA257_3410 (PslG) [BAQ40003.1]
GH50
  PA257_4776 [BAQ41362.1]
GH73
  PA257_4735 (FlgJ) [BAQ41321.1]
GH77
  PA257_3563 (MalQ) [BAQ40155.1]
GH102
  PA257_4584 (MltA) [BAQ41170.1]
GH103
  PA257_4636 [BAQ41222.1]
  PA257_5511 (Mltb1) [BAQ42085.1]
  PA257_1160 [BAQ37780.1]
  PA257_1152 (Sltb1) [BAQ37772.1]
GH166+CE21
  PA257_2235 (PelA) [BAQ38841.1]
GH186
  PA257_6370 (MdoG) [BAQ42928.1]
GHnc
  PA257_5212 [BAQ41791.1]
  PA257_3418 [BAQ40011.1]
  PA257_5683 [BAQ42256.1]
  PA257_2611 [BAQ39211.1]
  PA257_2343 [BAQ38947.1]
  PA257_1153 [BAQ37773.1]
GT1
  PA257_1790 (RhlB) [BAQ38408.1]
GT2
  PA257_4679 (RhlC) [BAQ41265.1]
  PA257_6369 (MdoH) [BAQ42927.1]
  PA257_6092 (GtrB) [BAQ42652.1]
  PA257_3414 (PslC) [BAQ40007.1]
  PA257_6288 [BAQ42846.1]
  PA257_4811 [BAQ41397.1]
  PA257_5295 (MigA) [BAQ41874.1]
  PA257_1729 (PrmF) [BAQ38347.1]
  PA257_4406 [BAQ40992.1]
  PA257_2143 (fragment) [BAQ38757.1]
  PA257_1742 (Alg8) [BAQ38360.1]
GT2+GT2
  PA257_4724 [BAQ41310.1]
GT4
  PA257_6856 [BAQ43406.1]
  PA257_2240 (PelF) [BAQ38846.1]
  PA257_5374 [BAQ41948.1]
  PA257_6292 [BAQ42850.1]
  PA257_6846 (WbpZ) [BAQ43396.1]
  PA257_6848 (WbpX) [BAQ43398.1]
  PA257_3411 (PslF) [BAQ40004.1]
  PA257_6298 (WaaG) [BAQ42856.1]
  PA257_3408 (PslI) [BAQ40001.1]
  PA257_2148 (fragment) [BAQ38762.1]
  PA257_5008 [BAQ41588.1]
  PA257_4405 [BAQ40991.1]
  PA257_3409 (PslH) [BAQ40002.1]
  PA257_4407 [BAQ40993.1]
  PA257_6847 (WbpY) [BAQ43397.1]
  PA257_6855 [BAQ43405.1]
  PA257_2078 (GrtA) [BAQ38692.1]
  PA257_4411 [BAQ40997.1]
GT5
  PA257_3561 (GlgA) [BAQ40153.1]
GT9
  PA257_6300 (WaaF) (fragment) [BAQ42858.1]
  PA257_6299 (WaaC) [BAQ42857.1]
GT19
  PA257_1578 (LpxB) [BAQ38196.1]
GT28
  PA257_5479 (MurG) [BAQ42053.1]
GT30
  PA257_6276 (WaaA) [BAQ42834.1]
GT35
  PA257_3585 (GlgP) [BAQ40177.1]
GT51
  PA257_5911 (MrcB) [BAQ42473.1]
  PA257_6336 (PonA) [BAQ42894.1]
  PA257_0454 (MtgA) [BAQ37085.1]
GT83
  PA257_1726 (ArnT) [BAQ38344.1]
GT104
  PA257_2461 [BAQ39064.1]
GT119
  PA257_5480 (FtsW) [BAQ42054.1]
  PA257_1151 (RodA) [BAQ37771.1]
GT121
  PA257_6287 [BAQ42845.1]
PL5
  PA257_1736 (AlgL) [BAQ38354.1]
PL7
  PA257_4640 [BAQ41226.1]
  PA257_3986 [BAQ40572.1]
CE4
  PA257_4273 [BAQ40859.1]
CE9
  PA257_1460 (NagA) [BAQ38078.1]
CE11
  PA257_5473 (LpxC) [BAQ42047.1]
AA10+CBM73
  PA257_4997 (CpbD) [BAQ41577.1]
CBM48+GH13
  PA257_3574 (GlgB) [BAQ40166.1]
  PA257_3562 (GlgB) [BAQ40154.1]
  PA257_3566 (GlgX) [BAQ40158.1]
CBM50
  PA257_1598 (NlpD) [BAQ38216.1]
  PA257_6529 (YgaU) [BAQ43085.1]
  PA257_6230 (AmiB) [BAQ42788.1]
  PA257_0029 [BAQ36661.1]
  PA257_6203 [BAQ42763.1]
CBMnc+CBM22
  PA257_2747 [BAQ39346.1]

The entry described above is Pseudomonas aeruginosa NCGM257.